Glycolysis/gluconeogenesis in Anaerostipes hadrus ERR1022288
Subsystem of AGORA2 Anaerostipes hadrus ERR1022288, a genome-scale metabolic model of Anaerostipes hadrus ERR1022288, version 2.01. It holds 31 reactions and 40 genes.

- H2O + Salicin 6-phosphate => 2-(Hydroxymethyl)phenol + D-Glucose 6-phosphate in the cytosol. 6-phospho-beta-glucosidase (EC 3.2.1.86), encoded by ERR1022288.contigs.RAST.CDS.1653.
- D-Glucose 6-phosphate <=> beta-D-glucose 6-phosphate in the cytosol. alpha-D-Glucose 6-phosphate ketol-isomerase (EC 5.3.1.9), encoded by ERR1022288.contigs.RAST.CDS.1490.
- beta-D-glucose 6-phosphate <=> D-Fructose 6-phosphate in the cytosol. beta-D-Glucose 6-phosphate ketol-isomerase (EC 5.3.1.9), encoded by ERR1022288.contigs.RAST.CDS.1490.
- ATP + D-Fructose 6-phosphate => ADP + D-Fructose 1,6-bisphosphate + H+ in the cytosol. Phosphofructokinase (EC 2.7.1.11), encoded by ERR1022288.contigs.RAST.CDS.1997 or ERR1022288.contigs.RAST.CDS.2153.
- D-Fructose 1,6-bisphosphate <=> Dihydroxyacetone phosphate + Glyceraldehyde 3-phosphate in the cytosol. Fructose-Bisphosphate Aldolase (EC 4.1.2.13), encoded by ERR1022288.contigs.RAST.CDS.2050 or ERR1022288.contigs.RAST.CDS.746 or ERR1022288.contigs.RAST.CDS.2069 or ERR1022288.contigs.RAST.CDS.2051 or ERR1022288.contigs.RAST.CDS.2122 or ERR1022288.contigs.RAST.CDS.2002 or ERR1022288.contigs.RAST.CDS.2193.
- Dihydroxyacetone phosphate <=> Glyceraldehyde 3-phosphate in the cytosol. Triose-Phosphate Isomerase (EC 5.3.1.1), encoded by ERR1022288.contigs.RAST.CDS.748 or ERR1022288.contigs.RAST.CDS.2124 or ERR1022288.contigs.RAST.CDS.155.
- Glyceraldehyde 3-phosphate + NAD+ + phosphate <=> 3-Phospho-D-glyceroyl phosphate + H+ + NADH in the cytosol. Glyceraldehyde-3-Phosphate Dehydrogenase (EC 1.2.1.12, 1.2.1.59), encoded by ERR1022288.contigs.RAST.CDS.157.
- 3-Phospho-D-glyceroyl phosphate + H2O => 3-Phospho-D-glycerate + H+ + phosphate in the cytosol. Acylphosphatase (EC 3.6.1.7), encoded by ERR1022288.contigs.RAST.CDS.1270.
- 3-Phospho-D-glycerate + ATP <=> 3-Phospho-D-glyceroyl phosphate + ADP in the cytosol. Phosphoglycerate Kinase (EC 2.7.2.3), encoded by ERR1022288.contigs.RAST.CDS.156.
- D-Glycerate 2-phosphate <=> 3-Phospho-D-glycerate in the cytosol. Phosphoglycerate Mutase (EC 5.4.2.1, 5.4.2.11, 5.4.2.12), encoded by ERR1022288.contigs.RAST.CDS.152.
- D-Fructose 1,6-bisphosphate + H2O => D-Fructose 6-phosphate + phosphate in the cytosol. Fructose-Bisphosphatase (EC 3.1.3.11), encoded by ERR1022288.contigs.RAST.CDS.1302.
- D-Glucose 6-phosphate <=> D-Fructose 6-phosphate in the cytosol. Glucose-6-Phosphate Isomerase (EC 5.3.1.9), encoded by ERR1022288.contigs.RAST.CDS.1490.
- beta D-Glucose 1-phosphate <=> beta-D-glucose 6-phosphate in the cytosol. phosphoglucomutase (EC 5.4.2.2), encoded by ERR1022288.contigs.RAST.CDS.1132.
- H2O + Salicin 6-phosphate => 2-(Hydroxymethyl)phenol + beta-D-glucose 6-phosphate in the cytosol. Salicin 6 phosphate glucohydrolase (EC 3.2.1.86), encoded by ERR1022288.contigs.RAST.CDS.1653.
- Arbutin 6-phosphate + H2O => D-Glucose 6-phosphate + Hydroquinone in the cytosol. Arbutin 6-phosphate glucohydrolase (EC 3.2.1.86), encoded by ERR1022288.contigs.RAST.CDS.1653.
- Arbutin 6-phosphate + H2O => beta-D-glucose 6-phosphate + Hydroquinone in the cytosol. Arbutin 6-phosphate glucohydrolase (EC 3.2.1.86), encoded by ERR1022288.contigs.RAST.CDS.1653.
- Ethanol + NAD+ <=> Acetaldehyde + H+ + NADH in the cytosol. alcohol dehydrogenase (ethanol) (EC 1.1.1.1, 1.1.1.71), encoded by ERR1022288.contigs.RAST.CDS.2194 or ERR1022288.contigs.RAST.CDS.1464.
- Acetaldehyde + H2O + NAD+ => Acetate + 2 H+ + NADH in the cytosol. Aldehyde Dehydrogenase (Acetaldehyde, NAD) (EC 1.2.1.3, 1.2.1.5), encoded by ERR1022288.contigs.RAST.CDS.961.
- Acetate + ATP + CoA => Acetyl-CoA + AMP + Diphosphate in the cytosol. Acetyl Coenzyme A Synthetase (EC 6.2.1.1), no gene assigned.
- 6-Phospho-beta-D-glucosyl-(1,4)-D-glucose + H2O => D-Glucose 6-phosphate + D-glucose in the cytosol. 6-phospho-beta-glucosidase (EC 3.2.1.86), encoded by ERR1022288.contigs.RAST.CDS.1653.
- beta D-glucose <=> D-glucose in the cytosol. aldose 1-epimerase (glucose), reversible (EC 5.1.3.3), encoded by ERR1022288.contigs.RAST.CDS.1592 or ERR1022288.contigs.RAST.CDS.1603.
- ATP + D-glucose => ADP + D-Glucose 6-phosphate + H+ in the cytosol. Hexokinase (D-Glucose:ATP) (EC 2.7.1.1, 2.7.1.2), encoded by ERR1022288.contigs.RAST.CDS.1778 or ERR1022288.contigs.RAST.CDS.2052 or ERR1022288.contigs.RAST.CDS.1484.
- D-Glycerate 2-phosphate <=> H2O + Phosphoenolpyruvate in the cytosol. Enolase (EC 4.2.1.11), encoded by ERR1022288.contigs.RAST.CDS.1553 or ERR1022288.contigs.RAST.CDS.143.
- ADP + H+ + Phosphoenolpyruvate => ATP + Pyruvate in the cytosol. Pyruvate Kinase (EC 2.7.1.40), encoded by ERR1022288.contigs.RAST.CDS.1278 or ERR1022288.contigs.RAST.CDS.2010.
- L-lactate + NAD+ <=> H+ + NADH + Pyruvate in the cytosol. L-Lactate Dehydrogenase (EC 1.1.1.27), encoded by ERR1022288.contigs.RAST.CDS.816 or ERR1022288.contigs.RAST.CDS.1640 or ERR1022288.contigs.RAST.CDS.2389.
- ATP + phosphate + Pyruvate => AMP + H+ + Phosphoenolpyruvate + Diphosphate in the cytosol. Pyruvate,phosphate dikinase. (EC 2.7.9.1), encoded by ERR1022288.contigs.RAST.CDS.1652.
- ATP + D-Fructose 1-phosphate => ADP + D-Fructose 1,6-bisphosphate + H+ in the cytosol. fructose-1-phosphate kinase (EC 2.7.1.56), encoded by unknown gene and (ERR1022288.contigs.RAST.CDS.1476 or ERR1022288.contigs.RAST.CDS.466).
- ATP + D-Glucose 1-phosphate + H+ => ADP alpha-D-glucoside(2-) + Diphosphate in the cytosol. glucose-1-phosphate adenylyltransferase (EC 2.7.7.27), encoded by ERR1022288.contigs.RAST.CDS.1253 and ERR1022288.contigs.RAST.CDS.1252.
- ATP + beta D-glucose => ADP + beta-D-glucose 6-phosphate + H+ in the cytosol. ATPD-glucose 6-phosphotransferase (EC 2.7.1.1), encoded by ERR1022288.contigs.RAST.CDS.1778 or ERR1022288.contigs.RAST.CDS.2052 or ERR1022288.contigs.RAST.CDS.1484.
- ATP + D-Tagatose 6-phosphate => ADP + H+ + D-Tagatose 1,6-biphosphate in the cytosol. Phosphofructokinase (EC 2.7.1.11), encoded by ((ERR1022288.contigs.RAST.CDS.1476 or ERR1022288.contigs.RAST.CDS.466) and unknown gene) or (ERR1022288.contigs.RAST.CDS.1997 or ERR1022288.contigs.RAST.CDS.2153).
- D-Glyceraldehyde + H2O + NAD+ <=> D-glycerate + 2 H+ + NADH in the cytosol. D-Glyceraldehyde:NAD+ Oxidoreductase Ec:1.2.1.3, encoded by ERR1022288.contigs.RAST.CDS.961.